Fatty acid degradation - Legionella antarctica
KEGG pathway lant00071
Organism: Legionella antarctica (Prokaryotes > Bacteria > other Gammaproteobacteria > Legionella)
Genes are placed on KEGG's reference pathway by orthology. The organism may not use every step.
Only part of this genome's gene assignments is listed here.
Class: Metabolism > Lipid metabolism

beta-Oxidation (module M00087, complete in this genome)
(1) Palmitoyl-CoA => trans-Hexadec-2-enoyl-CoA. Palmitoyl-CoA + FAD <=> trans-Hexadec-2-enoyl-CoA + FADH2 (R01279, EC 1.3.99.-). Catalysed by acyl-CoA dehydrogenase: fadE (TUM19329_20910).
(2) trans-Hexadec-2-enoyl-CoA <=> (S)-3-Hydroxyhexadecanoyl-CoA. (S)-3-Hydroxyhexadecanoyl-CoA <=> trans-Hexadec-2-enoyl-CoA + H2O (R04738, EC 4.2.1.17). Catalysed by 3-hydroxyacyl-CoA dehydrogenase / enoyl-CoA hydratase / 3-hydroxybutyryl-CoA epimerase: yfcX (TUM19329_18420).
(3) (S)-3-Hydroxyhexadecanoyl-CoA <=> 3-Oxopalmitoyl-CoA. (S)-3-Hydroxyhexadecanoyl-CoA + NAD+ <=> 3-Oxopalmitoyl-CoA + NADH + H+ (R04737, EC 1.1.1.35). Catalysed by 3-hydroxyacyl-CoA dehydrogenase / enoyl-CoA hydratase / 3-hydroxybutyryl-CoA epimerase: yfcX; 3-hydroxyacyl-CoA dehydrogenase: fadB (TUM19329_16500).
(4) 3-Oxopalmitoyl-CoA <=> Tetradecanoyl-CoA + Acetyl-CoA. Tetradecanoyl-CoA + Acetyl-CoA <=> CoA + 3-Oxopalmitoyl-CoA (R03991, EC 2.3.1.16). Catalysed by acetyl-CoA acyltransferase: fadA (TUM19329_16510).
(5) Tetradecanoyl-CoA => trans-Tetradec-2-enoyl-CoA. Tetradecanoyl-CoA + FAD <=> trans-Tetradec-2-enoyl-CoA + FADH2 (R03990, EC 1.3.99.-). Catalysed by acyl-CoA dehydrogenase: fadE.
(6) trans-Tetradec-2-enoyl-CoA <=> (S)-3-Hydroxytetradecanoyl-CoA. (S)-3-Hydroxytetradecanoyl-CoA <=> trans-Tetradec-2-enoyl-CoA + H2O (R04740, EC 4.2.1.17). Catalysed by 3-hydroxyacyl-CoA dehydrogenase / enoyl-CoA hydratase / 3-hydroxybutyryl-CoA epimerase: yfcX.
(7) (S)-3-Hydroxytetradecanoyl-CoA <=> 3-Oxotetradecanoyl-CoA. (S)-3-Hydroxytetradecanoyl-CoA + NAD+ <=> 3-Oxotetradecanoyl-CoA + NADH (R04739, EC 1.1.1.35). Catalysed by 3-hydroxyacyl-CoA dehydrogenase / enoyl-CoA hydratase / 3-hydroxybutyryl-CoA epimerase: yfcX; 3-hydroxyacyl-CoA dehydrogenase: fadB.
(8) 3-Oxotetradecanoyl-CoA <=> Lauroyl-CoA + Acetyl-CoA. Lauroyl-CoA + Acetyl-CoA <=> CoA + 3-Oxotetradecanoyl-CoA (R03858, EC 2.3.1.16). Catalysed by acetyl-CoA acyltransferase: fadA.
(9) Lauroyl-CoA => 2-trans-Dodecenoyl-CoA. Lauroyl-CoA + FAD <=> 2-trans-Dodecenoyl-CoA + FADH2 (R03857, EC 1.3.99.-). Catalysed by acyl-CoA dehydrogenase: fadE.
(10) 2-trans-Dodecenoyl-CoA <=> (S)-3-Hydroxydodecanoyl-CoA. (S)-3-Hydroxydodecanoyl-CoA <=> 2-trans-Dodecenoyl-CoA + H2O (R04170, EC 4.2.1.17). Catalysed by 3-hydroxyacyl-CoA dehydrogenase / enoyl-CoA hydratase / 3-hydroxybutyryl-CoA epimerase: yfcX.
(11) (S)-3-Hydroxydodecanoyl-CoA <=> 3-Oxododecanoyl-CoA. (S)-3-Hydroxydodecanoyl-CoA + NAD+ <=> 3-Oxododecanoyl-CoA + NADH + H+ (R04741, EC 1.1.1.35). Catalysed by 3-hydroxyacyl-CoA dehydrogenase / enoyl-CoA hydratase / 3-hydroxybutyryl-CoA epimerase: yfcX; 3-hydroxyacyl-CoA dehydrogenase: fadB.
(12) 3-Oxododecanoyl-CoA <=> Decanoyl-CoA + Acetyl-CoA. Decanoyl-CoA + Acetyl-CoA <=> CoA + 3-Oxododecanoyl-CoA (R04742, EC 2.3.1.16). Catalysed by acetyl-CoA acyltransferase: fadA.
(13) Decanoyl-CoA => trans-Dec-2-enoyl-CoA. Decanoyl-CoA + FAD <=> trans-Dec-2-enoyl-CoA + FADH2 (R04754, EC 1.3.99.-). Catalysed by acyl-CoA dehydrogenase: fadE.
(14) trans-Dec-2-enoyl-CoA <=> (S)-Hydroxydecanoyl-CoA. (S)-Hydroxydecanoyl-CoA <=> trans-Dec-2-enoyl-CoA + H2O (R04744, EC 4.2.1.17). Catalysed by 3-hydroxyacyl-CoA dehydrogenase / enoyl-CoA hydratase / 3-hydroxybutyryl-CoA epimerase: yfcX.
(15) (S)-Hydroxydecanoyl-CoA <=> 3-Oxodecanoyl-CoA. (S)-Hydroxydecanoyl-CoA + NAD+ <=> 3-Oxodecanoyl-CoA + NADH + H+ (R04743, EC 1.1.1.35). Catalysed by 3-hydroxyacyl-CoA dehydrogenase: fadB.
(16) 3-Oxodecanoyl-CoA <=> Octanoyl-CoA + Acetyl-CoA. Octanoyl-CoA + Acetyl-CoA <=> CoA + 3-Oxodecanoyl-CoA (R03778, EC 2.3.1.16). Catalysed by acetyl-CoA acyltransferase: fadA.
(17) Octanoyl-CoA => trans-Oct-2-enoyl-CoA. Octanoyl-CoA + FAD <=> trans-Oct-2-enoyl-CoA + FADH2 (R03777, EC 1.3.99.-). Catalysed by acyl-CoA dehydrogenase: fadE.
(18) trans-Oct-2-enoyl-CoA <=> (S)-3-Hydroxyoctanoyl-CoA. (S)-3-Hydroxyoctanoyl-CoA <=> trans-Oct-2-enoyl-CoA + H2O (R04746, EC 4.2.1.17). Catalysed by 3-hydroxyacyl-CoA dehydrogenase / enoyl-CoA hydratase / 3-hydroxybutyryl-CoA epimerase: yfcX.
(19) (S)-3-Hydroxyoctanoyl-CoA <=> 3-Oxooctanoyl-CoA. (S)-3-Hydroxyoctanoyl-CoA + NAD+ <=> 3-Oxooctanoyl-CoA + NADH + H+ (R04745, EC 1.1.1.35). Catalysed by 3-hydroxyacyl-CoA dehydrogenase / enoyl-CoA hydratase / 3-hydroxybutyryl-CoA epimerase: yfcX; 3-hydroxyacyl-CoA dehydrogenase: fadB.
(20) 3-Oxooctanoyl-CoA <=> Hexanoyl-CoA + Acetyl-CoA. Hexanoyl-CoA + Acetyl-CoA <=> CoA + 3-Oxooctanoyl-CoA (R04747, EC 2.3.1.16). Catalysed by acetyl-CoA acyltransferase: fadA.
(21) Hexanoyl-CoA => trans-Hex-2-enoyl-CoA. Hexanoyl-CoA + FAD <=> trans-Hex-2-enoyl-CoA + FADH2 (R04751, EC 1.3.99.-). Catalysed by acyl-CoA dehydrogenase: fadE.
(22) trans-Hex-2-enoyl-CoA <=> (S)-Hydroxyhexanoyl-CoA. (S)-Hydroxyhexanoyl-CoA <=> trans-Hex-2-enoyl-CoA + H2O (R04749, EC 4.2.1.17). Catalysed by 3-hydroxyacyl-CoA dehydrogenase / enoyl-CoA hydratase / 3-hydroxybutyryl-CoA epimerase: yfcX.
(23) (S)-Hydroxyhexanoyl-CoA <=> 3-Oxohexanoyl-CoA. (S)-Hydroxyhexanoyl-CoA + NAD+ <=> 3-Oxohexanoyl-CoA + NADH + H+ (R04748, EC 1.1.1.35). Catalysed by 3-hydroxyacyl-CoA dehydrogenase / enoyl-CoA hydratase / 3-hydroxybutyryl-CoA epimerase: yfcX; 3-hydroxyacyl-CoA dehydrogenase: fadB.
(24) 3-Oxohexanoyl-CoA <=> Butanoyl-CoA + Acetyl-CoA. Acetyl-CoA + Butanoyl-CoA <=> CoA + 3-Oxohexanoyl-CoA (R01177, EC 2.3.1.16, 2.3.1.9). Catalysed by acetyl-CoA C-acetyltransferase: TUM19329_18410, atoB (TUM19329_25240); acetyl-CoA acyltransferase: fadA.
(25) Butanoyl-CoA => Crotonoyl-CoA. Butanoyl-CoA + FAD <=> FADH2 + Crotonoyl-CoA (R01175, EC 1.3.99.-). Catalysed by acyl-CoA dehydrogenase: fadE.
(26) Crotonoyl-CoA <=> (S)-3-Hydroxybutanoyl-CoA. (S)-3-Hydroxybutanoyl-CoA <=> Crotonoyl-CoA + H2O (R03026, EC 4.2.1.17). Catalysed by 3-hydroxyacyl-CoA dehydrogenase / enoyl-CoA hydratase / 3-hydroxybutyryl-CoA epimerase: yfcX.
(27) (S)-3-Hydroxybutanoyl-CoA <=> Acetoacetyl-CoA. (S)-3-Hydroxybutanoyl-CoA + NAD+ <=> Acetoacetyl-CoA + NADH + H+ (R01975, EC 1.1.1.35). Catalysed by 3-hydroxyacyl-CoA dehydrogenase / enoyl-CoA hydratase / 3-hydroxybutyryl-CoA epimerase: yfcX; 3-hydroxyacyl-CoA dehydrogenase: fadB.
(28) Acetoacetyl-CoA <=> Acetyl-CoA. 2 Acetyl-CoA <=> CoA + Acetoacetyl-CoA (R00238, EC 2.3.1.16, 2.3.1.9). Catalysed by acetyl-CoA C-acetyltransferase: TUM19329_18410, atoB; acetyl-CoA acyltransferase: fadA.

Further reactions
* Hexadecanoic acid <=> Palmitoyl-CoA. ATP + Hexadecanoic acid + CoA <=> AMP + Palmitoyl-CoA + Diphosphate (R01280, EC 6.2.1.3). Catalysed by long-chain-fatty-acid---CoA ligase: TUM19329_05880, fadD-1 (TUM19329_18770), TUM19329_24860.
* (S)-3-Hydroxybutanoyl-CoA <=> (R)-3-Hydroxybutanoyl-CoA (R03276, EC 5.1.2.3). Catalysed by 3-hydroxyacyl-CoA dehydrogenase / enoyl-CoA hydratase / 3-hydroxybutyryl-CoA epimerase: yfcX.
* Glutaryl-CoA => Crotonoyl-CoA. Glutaryl-CoA + FAD <=> FADH2 + Crotonoyl-CoA + CO2 (R02487, EC 1.3.8.6). Catalysed by glutaryl-CoA dehydrogenase: gcdH (TUM19329_06570).
* Primary alcohol <=> Aldehyde. Primary alcohol + NAD+ <=> Aldehyde + NADH + H+ (R00623, EC 1.1.1.1). Catalysed by S-(hydroxymethyl)glutathione dehydrogenase / alcohol dehydrogenase: TUM19329_01430.

Modules complete in this genome
* beta-Oxidation, acyl-CoA synthesis (M00086)
* beta-Oxidation (M00087)
